Ribosome biogenesis in eukaryotes - Legionella geestiana
KEGG pathway lgt03008
Organism: Legionella geestiana (Prokaryotes > Bacteria > other Gammaproteobacteria > Legionella)
Derived from the reference map by orthology, which does not show that the pathway is active here.
Class: Genetic Information Processing > Translation

Genes
- E4T54_11020: ribonuclease III [K03685; EC 3.1.26.3]
- E4T54_06905: oligoribonuclease [K13288; EC 3.1.-.-]
